Oxidative phosphorylation in Nocardia stercoris

Class: Energy metabolism. Proteins placed by automatic annotation (unreviewed entries).

Member: cytochrome-c oxidase (EC 7.1.1.9). Genes: ctaD (EBN03_20950, A0A3M2KYG8), ctaD (EBN03_03810, A0A3M2LFP6)
  4 Fe(II)-[cytochrome c] + O2 + 8 H(+)(in) = 4 Fe(III)-[cytochrome c] + 2 H2O + 4 H(+)(out) [RHEA:11436]
